7,8-dihydroneopterin triphosphate biosynthesis in Bryocella elongata

Class: Cofactor biosynthesis. Proteins placed by automatic annotation (unreviewed entries).

Sub-pathway: 7,8-dihydroneopterin triphosphate from GTP
Step 1 of 1: GTP cyclohydrolase I (EC 3.5.4.16). Genes: folE (SAMN05421819_0785, A0A1H5TY65)
  GTP + H2O = 7,8-dihydroneopterin 3'-triphosphate + formate + H(+) [RHEA:17473]
